A KEGG organism pathway
Organism: Thermosipho melanesiensis (Prokaryotes > Bacteria > Thermotogota > Thermosipho)
Genes are placed on KEGG's reference pathway by orthology. The organism may not use every step.

Reaction sequence 1 (genes listed for only part of it)
1. L-Aspartate => 4-Phospho-L-aspartate. ATP + L-Aspartate <=> ADP + 4-Phospho-L-aspartate (R00480, EC 2.7.2.4). Catalysed by aspartate kinase: Tmel_0734, Tmel_1878.
2. 4-Phospho-L-aspartate => L-Aspartate 4-semialdehyde. L-Aspartate 4-semialdehyde + Orthophosphate + NADP+ <=> 4-Phospho-L-aspartate + NADPH + H+ (R02291, EC 1.2.1.11). Catalysed by aspartate-semialdehyde dehydrogenase: Tmel_1873.
3. L-Aspartate 4-semialdehyde => (2S,4S)-4-Hydroxy-2,3,4,5-tetrahydrodipicolinate. L-Aspartate 4-semialdehyde + Pyruvate <=> (2S,4S)-4-Hydroxy-2,3,4,5-tetrahydrodipicolinate + H2O (R10147, EC 4.3.3.7). Catalysed by 4-hydroxy-tetrahydrodipicolinate synthase: Tmel_1875.
4. (2S,4S)-4-Hydroxy-2,3,4,5-tetrahydrodipicolinate => 2,3,4,5-Tetrahydrodipicolinate. 2,3,4,5-Tetrahydrodipicolinate + NAD+ + H2O <=> (2S,4S)-4-Hydroxy-2,3,4,5-tetrahydrodipicolinate + NADH + H+ (R04198, EC 1.17.1.8). Catalysed by 4-hydroxy-tetrahydrodipicolinate reductase: Tmel_1876. Alternatively: 2,3,4,5-Tetrahydrodipicolinate + NADP+ + H2O <=> (2S,4S)-4-Hydroxy-2,3,4,5-tetrahydrodipicolinate + NADPH + H+ (R04199, EC 1.17.1.8). Catalysed by 4-hydroxy-tetrahydrodipicolinate reductase: Tmel_1876.
5. 2,3,4,5-Tetrahydrodipicolinate => N-Acetyl-L-2-amino-6-oxopimelate. 2,3,4,5-Tetrahydrodipicolinate + Acetyl-CoA + H2O <=> N-Acetyl-L-2-amino-6-oxopimelate + CoA (R04364, EC 2.3.1.89). Catalysed by tetrahydrodipicolinate N-acetyltransferase: Tmel_1877.
6. N-Acetyl-L-2-amino-6-oxopimelate => N6-Acetyl-LL-2,6-diaminoheptanedioate. Reaction R04467. No gene is listed for this step.
7. N6-Acetyl-LL-2,6-diaminoheptanedioate <=> LL-2,6-Diaminoheptanedioate. N6-Acetyl-LL-2,6-diaminoheptanedioate + H2O <=> Acetate + LL-2,6-Diaminoheptanedioate (R02733, EC 3.5.1.47). Catalysed by N-acetyldiaminopimelate deacetylase: Tmel_1044.
8. LL-2,6-Diaminoheptanedioate <=> meso-2,6-Diaminoheptanedioate (R02735, EC 5.1.1.7). Catalysed by diaminopimelate epimerase: Tmel_1874.
9. meso-2,6-Diaminoheptanedioate => L-Lysine. meso-2,6-Diaminoheptanedioate <=> L-Lysine + CO2 (R00451, EC 4.1.1.20). Catalysed by diaminopimelate decarboxylase: Tmel_1043.

Reaction sequence 2 (genes listed for only part of it)
1. L-Aspartate => 4-Phospho-L-aspartate. Reaction R00480 (Tmel_0734, Tmel_1878), as in step 1 of reaction sequence 1.
2. 4-Phospho-L-aspartate => L-Aspartate 4-semialdehyde. Reaction R02291 (Tmel_1873), as in step 2 of reaction sequence 1.
3. L-Aspartate 4-semialdehyde => (2S,4S)-4-Hydroxy-2,3,4,5-tetrahydrodipicolinate. Reaction R10147 (Tmel_1875), as in step 3 of reaction sequence 1.
4. (2S,4S)-4-Hydroxy-2,3,4,5-tetrahydrodipicolinate => 2,3,4,5-Tetrahydrodipicolinate. Reaction R04198 (Tmel_1876), as in step 4 of reaction sequence 1. Alternatively: Reaction R04199 (Tmel_1876), as in step 4 of reaction sequence 1.
5. 2,3,4,5-Tetrahydrodipicolinate => N-Succinyl-2-L-amino-6-oxoheptanedioate. Reaction R04365. No gene is listed for this step.
6. N-Succinyl-2-L-amino-6-oxoheptanedioate <=> N-Succinyl-LL-2,6-diaminoheptanedioate. N-Succinyl-LL-2,6-diaminoheptanedioate + 2-Oxoglutarate <=> N-Succinyl-2-L-amino-6-oxoheptanedioate + L-Glutamate (R04475, EC 2.6.1.17). Catalysed by acetylornithine/N-succinyldiaminopimelate aminotransferase: Tmel_1879.
7. N-Succinyl-LL-2,6-diaminoheptanedioate => LL-2,6-Diaminoheptanedioate. N-Succinyl-LL-2,6-diaminoheptanedioate + H2O <=> Succinate + LL-2,6-Diaminoheptanedioate (R02734, EC 3.5.1.18). Catalysed by succinyl-diaminopimelate desuccinylase: Tmel_1723, Tmel_1892.
8. LL-2,6-Diaminoheptanedioate <=> meso-2,6-Diaminoheptanedioate. Reaction R02735 (Tmel_1874), as in step 8 of reaction sequence 1.
9. meso-2,6-Diaminoheptanedioate => L-Lysine. Reaction R00451 (Tmel_1043), as in step 9 of reaction sequence 1.

Further reactions
2-Oxoadipate <=> L-2-Aminoadipate. L-2-Aminoadipate + 2-Oxoglutarate <=> 2-Oxoadipate + L-Glutamate (R01939, EC 2.6.1.39). Catalysed by 2-aminoadipate transaminase: Tmel_0110.
meso-2,6-Diaminoheptanedioate => UDP-N-acetylmuramoyl-L-alanyl-gamma-D-glutamyl-meso-2,6-diaminopimelate. ATP + UDP-N-acetylmuramoyl-L-alanyl-D-glutamate + meso-2,6-Diaminoheptanedioate <=> ADP + Orthophosphate + UDP-N-acetylmuramoyl-L-alanyl-gamma-D-glutamyl-meso-2,6-diaminopimelate (R02788, EC 6.3.2.13). Catalysed by UDP-N-acetylmuramoyl-L-alanyl-D-glutamate--2,6-diaminopimelate ligase: Tmel_0663.
UDP-N-acetylmuramoyl-L-alanyl-gamma-D-glutamyl-meso-2,6-diaminopimelate => UDP-N-acetylmuramoyl-L-alanyl-D-glutamyl-6-carboxy-L-lysyl-D-alanyl-D-alanine. ATP + UDP-N-acetylmuramoyl-L-alanyl-gamma-D-glutamyl-meso-2,6-diaminopimelate + D-Alanyl-D-alanine <=> ADP + Orthophosphate + UDP-N-acetylmuramoyl-L-alanyl-D-glutamyl-6-carboxy-L-lysyl-D-alanyl-D-alanine (R04617, EC 6.3.2.10). Catalysed by UDP-N-acetylmuramoyl-tripeptide--D-alanyl-D-alanine ligase: Tmel_0488.

The pathway described above: Lysine biosynthesis - Thermosipho melanesiensis
KEGG pathway tme00300
Class: Metabolism > Amino acid metabolism
